Lipid A biosynthesis in Rickettsiales endosymbiont of Stachyamoeba lipophora RICK01

Genome GCF_003932735.1 (Alphaproteobacteria); 9 of 9 orthologous groups present.

- LpxA, Acyl-[acyl carrier protein]--UDP-N-acetylglucosamine O-acyltransferase (COG1043; EC 2.3.1.129): EF513_RS04340 (WP_125216191.1, 267 aa)
- LpxC, UDP-3-O-acyl-N-acetylglucosamine deacetylase (COG0774; EC 3.5.1.108): EF513_RS05625 (WP_125216429.1, 283 aa)
- LpxD, UDP-3-O-[3-hydroxymyristoyl] glucosamine N-acyltransferase (COG1044; EC 2.3.1.191): EF513_RS04330 (WP_125216189.1, 345 aa)
- LpxB, Lipid A disaccharide synthetase (COG0763; EC 2.4.1.182): EF513_RS06995 (WP_125216681.1, 382 aa)
- LpxK, Tetraacyldisaccharide-1-P 4'-kinase (Lipid A 4'-kinase) (COG1663; EC 2.7.1.130): EF513_RS02870 (WP_125215912.1, 325 aa)
- KdsA, 3-deoxy-D-manno-octulosonic acid (KDO) 8-phosphate synthase (COG2877; EC 2.5.1.55): EF513_RS02725 (WP_125215886.1, 273 aa)
- KdsB, CMP-2-keto-3-deoxyoctulosonic acid synthetase (COG1212; EC 2.7.7.38): EF513_RS01495 (WP_206425207.1, 255 aa)
- KdtA, 3-deoxy-D-manno-octulosonic-acid transferase (COG1519; EC 2.4.99.12;EC 2.4.99.13): EF513_RS02865 (WP_125215911.1, 420 aa)
- LpxP, Palmitoleoyl-ACP: Kdo2-lipid-IV acyltransferase (COG1560; EC 2.3.1.242): EF513_RS06390 (WP_125216568.1, 295 aa)
